# Valine, leucine and isoleucine degradation - Candidatus Chlamydia sanziniae
KEGG pathway csaz00280
Organism: Candidatus Chlamydia sanziniae (Prokaryotes > Bacteria > Chlamydiota > Chlamydia)
Projected from a reference pathway through KEGG orthologs, so not all of it need apply to this organism.
Class: Metabolism > Amino acid metabolism

Reactions:
- 4-Methyl-2-oxopentanoate + Thiamin diphosphate => 3-Methyl-1-hydroxybutyl-ThPP. 4-Methyl-2-oxopentanoate + Thiamin diphosphate <=> 3-Methyl-1-hydroxybutyl-ThPP + CO2 (R07601, EC 1.2.4.4). Catalysed by 2-oxoisovalerate dehydrogenase E1 component: Cs308_0022.
- 3-Methyl-1-hydroxybutyl-ThPP + Enzyme N6-(lipoyl)lysine <=> [Dihydrolipoyllysine-residue (2-methylpropanoyl)transferase] S-(3-methylbutanoyl)dihydrolipoyllysine + Thiamin diphosphate (R07602, EC 1.2.4.4). Catalysed by 2-oxoisovalerate dehydrogenase E1 component: Cs308_0022.
- Enzyme N6-(dihydrolipoyl)lysine => Enzyme N6-(lipoyl)lysine. Enzyme N6-(dihydrolipoyl)lysine + NAD+ <=> Enzyme N6-(lipoyl)lysine + NADH + H+ (R07618, EC 1.8.1.4). Catalysed by dihydrolipoyl dehydrogenase: Cs308_0459.
- L-Leucine <=> 4-Methyl-2-oxopentanoate. L-Leucine + H2O + NAD+ <=> 4-Methyl-2-oxopentanoate + Ammonia + NADH + H+ (R01088, EC 1.4.1.9). Catalysed by leucine dehydrogenase: Cs308_0547.
- 3-Methyl-2-oxobutanoic acid + Thiamin diphosphate => 2-Methyl-1-hydroxypropyl-ThPP. 3-Methyl-2-oxobutanoic acid + Thiamin diphosphate <=> 2-Methyl-1-hydroxypropyl-ThPP + CO2 (R07599, EC 1.2.4.4). Catalysed by 2-oxoisovalerate dehydrogenase E1 component: Cs308_0022.
- 2-Methyl-1-hydroxypropyl-ThPP + Enzyme N6-(lipoyl)lysine <=> [Dihydrolipoyllysine-residue (2-methylpropanoyl)transferase] S-(2-methylpropanoyl)dihydrolipoyllysine + Thiamin diphosphate (R07600, EC 1.2.4.4). Catalysed by 2-oxoisovalerate dehydrogenase E1 component: Cs308_0022.
- (S)-3-Methyl-2-oxopentanoic acid + Thiamin diphosphate => 2-Methyl-1-hydroxybutyl-ThPP. (S)-3-Methyl-2-oxopentanoic acid + Thiamin diphosphate <=> 2-Methyl-1-hydroxybutyl-ThPP + CO2 (R07603, EC 1.2.4.4). Catalysed by 2-oxoisovalerate dehydrogenase E1 component: Cs308_0022.
- Enzyme N6-(lipoyl)lysine + 2-Methyl-1-hydroxybutyl-ThPP => [Dihydrolipoyllysine-residue (2-methylpropanoyl)transferase] S-(2-methylbutanoyl)dihydrolipoyllysine + Thiamin diphosphate. 2-Methyl-1-hydroxybutyl-ThPP + Enzyme N6-(lipoyl)lysine <=> [Dihydrolipoyllysine-residue (2-methylpropanoyl)transferase] S-(2-methylbutanoyl)dihydrolipoyllysine + Thiamin diphosphate (R07604, EC 1.2.4.4). Catalysed by 2-oxoisovalerate dehydrogenase E1 component: Cs308_0022.
- L-Valine <=> 3-Methyl-2-oxobutanoic acid. L-Valine + H2O + NAD+ <=> 3-Methyl-2-oxobutanoic acid + Ammonia + NADH + H+ (R01434, EC 1.4.1.9). Catalysed by leucine dehydrogenase: Cs308_0547.
